# Acarbose and validamycin biosynthesis - Serratia entomophila
KEGG pathway senp00525
Organism: Serratia entomophila (Prokaryotes > Bacteria > Enterobacteria > Serratia)
Derived from the reference map by orthology, which does not show that the pathway is active here.
Only part of this genome's gene assignments is listed here.
Class: Metabolism > Biosynthesis of other secondary metabolites

Reactions:
* D-Glucose 1-phosphate => dTDP-glucose. dTTP + D-Glucose 1-phosphate <=> Diphosphate + dTDP-glucose (R02328, EC 2.7.7.24). Catalysed by glucose-1-phosphate thymidylyltransferase: rfbA (KHA73_08185).
* dTDP-glucose => dTDP-4-oxo-6-deoxy-D-glucose. dTDP-glucose <=> dTDP-4-oxo-6-deoxy-D-glucose + H2O (R06513, EC 4.2.1.46). Catalysed by dTDP-glucose 4,6-dehydratase: rffG (KHA73_08180).
